RNA degradation - Marinobacter salarius
KEGG pathway msr03018
Organism: Marinobacter salarius (Prokaryotes > Bacteria > other Gammaproteobacteria > Marinobacter)
Genes are placed on KEGG's reference pathway by orthology. The organism may not use every step.
Class: Genetic Information Processing > Folding, sorting and degradation

[Genes]
AU15_13005: DEAD/DEAH box helicase [K03732; EC 5.6.2.7]
eno (AU15_16175): enolase [K01689; EC 4.2.1.11]
AU15_08150: ATP-dependent DNA helicase RecQ [K03654; EC 5.6.2.4]
AU15_12060: transcription termination factor Rho [K03628]
rho (AU15_03315): transcription termination factor Rho [K03628]
AU15_20920: heat shock protein Hsp70 [K04043]
AU15_00620: RNA chaperone Hfq [K03666]
AU15_01915: polyphosphate kinase [K00937; EC 2.7.4.1]
AU15_03795: poly(A) polymerase [K00970; EC 2.7.7.19]
